One subsystem of EMBL GEMs Bacillus abyssalis DSM 25875, a genome-scale metabolic model of Bacillus abyssalis DSM 25875: 6 reactions and 4 genes.
The model file names no subsystems; reactions are grouped by the subsystem or pathway that their identifiers have in BiGG, VMH, KEGG or MetaCyc, so a group may be only a fragment of its pathway.

1. 4 Hydroxyphenylpyruvateoxygen oxidoreductase, EC 1.13.11.27
   3-(4-Hydroxyphenyl)pyruvate + O2 → CO2 + Homogentisate  (cytosol)
   Genes: WP_078414331.1

2. Homogentisateoxygen 1 2 oxidoreductase  decyclizing, EC 1.13.11.5
   O2 + Homogentisate → H+ + 4 Maleylacetoacetate  (cytosol)

3. Maleylacetoacetate isomerase, EC 5.2.1.2
   4 Maleylacetoacetate → 4 Fumarylacetoacetate  (cytosol)

4. Fumarylacetoacetase, EC 3.7.1.2
   H2O + 4 Fumarylacetoacetate → Acetoacetate + Fumarate + H+  (cytosol)
   Genes: WP_078414329.1

5. 2-hydroxyhepta-2,4-diene-1,7-dioate isomerase
   2-Hydroxyhepta-2-4-dienedioate ⇌ 2-Oxohept-3-ene-1,7-dioate  (cytosol)
   Genes: WP_078412145.1

6. 2-oxo-hept-3-ene-1,7-dioate hydratase, EC 4.2.1.-
   H2O + 2-Oxohept-3-ene-1,7-dioate → 2,4-Dihydroxyhept-2-enedioate  (cytosol)
   Genes: WP_078408782.1

Genes: WP_078414331.1, WP_078414329.1, WP_078412145.1, WP_078408782.1

Subsystem: Tyrosine metabolism